MapMan bin: Coenzyme metabolism > chlorophyll metabolism > chlorophyll catabolism > chlorophyllase (CLH)
Species: Solanum tuberosum
Database: MapMan bin assignment (PLAZA 5.0)
Identifier: 7.13.2.1
Parent bin: Coenzyme metabolism > chlorophyll metabolism > chlorophyll catabolism

Genes assigned to this bin (4):
- LOC102583310 (chlorophyllase-2, chloroplastic-like)
- LOC102584485 (chlorophyllase-2, chloroplastic-like)
- LOC102603471 (chlorophyllase-2, chloroplastic-like)
- PGSC0003DMG400019347
